Organism: Zea mays
Source: MapMan bin assignment (PLAZA 5.0)

Genes assigned to this bin (1):
- LOC100282098 (uncharacterized LOC100282098)

MapMan bin: Lipid metabolism > phytosterol biosynthesis > plant sterol pathway > sterol delta7 reductase
Identifier: 5.5.1.6
Parent bin: Lipid metabolism > phytosterol biosynthesis > plant sterol pathway
